Pathway: Valine, leucine and isoleucine biosynthesis - Ancylobacter novellus
KEGG pathway sno00290
Organism: Ancylobacter novellus (Prokaryotes > Bacteria > Alphaproteobacteria > Ancylobacter)
Genes are placed on KEGG's reference pathway by orthology. The organism may not use every step.
Class: Metabolism > Amino acid metabolism

[Valine/isoleucine biosynthesis, pyruvate => valine / 2-oxobutanoate => isoleucine (module M00019, complete in this genome)]
1. Pyruvate => (S)-2-Acetolactate. (S)-2-Acetolactate + CO2 <=> 2 Pyruvate (R00226, EC 2.2.1.6). Catalysed by acetolactate synthase I/II/III large subunit: Snov_0326, Snov_0571; acetolactate synthase I/III small subunit: Snov_0327.
2. (S)-2-Acetolactate <=> 3-Hydroxy-3-methyl-2-oxobutanoic acid (R05071, EC 1.1.1.86). Catalysed by ketol-acid reductoisomerase: Snov_0330.
3. 3-Hydroxy-3-methyl-2-oxobutanoic acid <=> (R)-2,3-Dihydroxy-3-methylbutanoate. (R)-2,3-Dihydroxy-3-methylbutanoate + NADP+ <=> 3-Hydroxy-3-methyl-2-oxobutanoic acid + NADPH + H+ (R04440, EC 1.1.1.86). Catalysed by ketol-acid reductoisomerase: Snov_0330.
Alternative to steps 2-3: (S)-2-Acetolactate => (R)-2,3-Dihydroxy-3-methylbutanoate. (R)-2,3-Dihydroxy-3-methylbutanoate + NADP+ <=> (S)-2-Acetolactate + NADPH + H+ (R04439, EC 1.1.1.86). Catalysed by ketol-acid reductoisomerase: Snov_0330.
4. (R)-2,3-Dihydroxy-3-methylbutanoate => 3-Methyl-2-oxobutanoic acid. (R)-2,3-Dihydroxy-3-methylbutanoate <=> 3-Methyl-2-oxobutanoic acid + H2O (R04441, EC 4.2.1.9). Catalysed by dihydroxy-acid dehydratase: Snov_1897, Snov_2388, Snov_4324.
5. 3-Methyl-2-oxobutanoic acid => L-Valine. L-Valine + 2-Oxoglutarate <=> 3-Methyl-2-oxobutanoic acid + L-Glutamate (R01214, EC 2.6.1.42). Catalysed by branched-chain amino acid aminotransferase: Snov_0653, Snov_2283, Snov_2455.
6. New starting compound: 2-Oxobutanoate => (S)-2-Aceto-2-hydroxybutanoate. Pyruvate + 2-Oxobutanoate <=> (S)-2-Aceto-2-hydroxybutanoate + CO2 (R08648, EC 2.2.1.6). Catalysed by acetolactate synthase I/II/III large subunit: Snov_0326, Snov_0571; acetolactate synthase I/III small subunit: Snov_0327.
7. (S)-2-Aceto-2-hydroxybutanoate <=> (R)-3-Hydroxy-3-methyl-2-oxopentanoate (R05069, EC 1.1.1.86). Catalysed by ketol-acid reductoisomerase: Snov_0330.
8. (R)-3-Hydroxy-3-methyl-2-oxopentanoate <=> (R)-2,3-Dihydroxy-3-methylpentanoate. (R)-2,3-Dihydroxy-3-methylpentanoate + NADP+ <=> (R)-3-Hydroxy-3-methyl-2-oxopentanoate + NADPH + H+ (R05068, EC 1.1.1.86). Catalysed by ketol-acid reductoisomerase: Snov_0330.
9. (R)-2,3-Dihydroxy-3-methylpentanoate => (S)-3-Methyl-2-oxopentanoic acid. (R)-2,3-Dihydroxy-3-methylpentanoate <=> (S)-3-Methyl-2-oxopentanoic acid + H2O (R05070, EC 4.2.1.9). Catalysed by dihydroxy-acid dehydratase: Snov_1897, Snov_2388, Snov_4324.
10. (S)-3-Methyl-2-oxopentanoic acid => L-Isoleucine. L-Isoleucine + 2-Oxoglutarate <=> (S)-3-Methyl-2-oxopentanoic acid + L-Glutamate (R02199, EC 2.6.1.42). Catalysed by branched-chain amino acid aminotransferase: Snov_0653, Snov_2283, Snov_2455.

[Leucine biosynthesis, 2-oxoisovalerate => 2-oxoisocaproate (module M00432, complete in this genome)]
1. 3-Methyl-2-oxobutanoic acid + Acetyl-CoA => alpha-Isopropylmalate. alpha-Isopropylmalate + CoA <=> Acetyl-CoA + 3-Methyl-2-oxobutanoic acid + H2O (R01213, EC 2.3.3.13). Catalysed by 2-isopropylmalate synthase: Snov_2286.
2. alpha-Isopropylmalate <=> (2R,3S)-3-Isopropylmalate. alpha-Isopropylmalate <=> 2-Isopropylmaleate + H2O (R03968, EC 4.2.1.33). Catalysed by 3-isopropylmalate/(R)-2-methylmalate dehydratase large subunit: Snov_2757; 3-isopropylmalate/(R)-2-methylmalate dehydratase small subunit: Snov_2752. Then: (2R,3S)-3-Isopropylmalate <=> 2-Isopropylmaleate + H2O (R04001, EC 4.2.1.33). Catalysed by 3-isopropylmalate/(R)-2-methylmalate dehydratase large subunit: Snov_2757; 3-isopropylmalate/(R)-2-methylmalate dehydratase small subunit: Snov_2752.
3. (2R,3S)-3-Isopropylmalate => 4-Methyl-2-oxopentanoate. (2R,3S)-3-Isopropylmalate + NAD+ <=> (2S)-2-Isopropyl-3-oxosuccinate + NADH + H+ (R04426, EC 1.1.1.85). Catalysed by 3-isopropylmalate dehydrogenase: Snov_1022, Snov_1601, Snov_2745, Snov_4067, Snov_4333. Then: 4-Methyl-2-oxopentanoate + CO2 <=> (2S)-2-Isopropyl-3-oxosuccinate (R01652). Non-enzymatic.

[Isoleucine biosynthesis, pyruvate => 2-oxobutanoate (module M00535, partly present)]
1. Pyruvate => (R)-2-Methylmalate. Reaction R07399. No gene is listed for this step.
2. (R)-2-Methylmalate => 2-Methylmaleate. (R)-2-Methylmalate <=> 2-Methylmaleate + H2O (R03896, EC 4.2.1.35). Catalysed by 3-isopropylmalate/(R)-2-methylmalate dehydratase large subunit: Snov_2757; 3-isopropylmalate/(R)-2-methylmalate dehydratase small subunit: Snov_2752.
3. 2-Methylmaleate => D-erythro-3-Methylmalate. 2-Methylmaleate + H2O <=> D-erythro-3-Methylmalate (R03898, EC 4.2.1.35). Catalysed by 3-isopropylmalate/(R)-2-methylmalate dehydratase large subunit: Snov_2757; 3-isopropylmalate/(R)-2-methylmalate dehydratase small subunit: Snov_2752.
4. D-erythro-3-Methylmalate => 2-Oxobutanoate. 2-Oxobutanoate + CO2 + NADH + H+ <=> D-erythro-3-Methylmalate + NAD+ (R00994, EC 1.1.1.85). Catalysed by 3-isopropylmalate dehydrogenase: Snov_1022, Snov_1601, Snov_2745, Snov_4067, Snov_4333.

[Further reactions]
L-Threonine => 2-Oxobutanoate. L-Threonine <=> 2-Oxobutanoate + Ammonia (R00996, EC 4.3.1.19). Catalysed by threonine dehydratase: Snov_1529, Snov_1644, Snov_2113.
L-Leucine <=> 4-Methyl-2-oxopentanoate. L-Leucine + 2-Oxoglutarate <=> 4-Methyl-2-oxopentanoate + L-Glutamate (R01090, EC 2.6.1.42). Catalysed by branched-chain amino acid aminotransferase: Snov_0653, Snov_2283, Snov_2455.

[Modules complete in this genome]
Valine/isoleucine biosynthesis, pyruvate => valine / 2-oxobutanoate => isoleucine (M00019)
Isoleucine biosynthesis, threonine => 2-oxobutanoate => isoleucine (M00570)
Leucine biosynthesis, 2-oxoisovalerate => 2-oxoisocaproate (M00432)
